UDP-alpha-D-glucuronate biosynthesis in Candidatus Pantoea floridensis

Class: Nucleotide-sugar biosynthesis. Proteins placed by automatic annotation (unreviewed entries).

Sub-pathway: UDP-alpha-D-glucuronate from UDP-alpha-D-glucose
Step 1 of 1: UDP-glucose 6-dehydrogenase (EC 1.1.1.22). Genes: SAMN06273570_3811 (A0A286BYX5)
  UDP-alpha-D-glucose + 2 NAD(+) + H2O = UDP-alpha-D-glucuronate + 2 NADH + 3 H(+) [RHEA:23596]
